# Chloroalkane and chloroalkene degradation - Pseudogemmatithrix spongiicola
KEGG pathway pspc00625
Organism: Pseudogemmatithrix spongiicola (Prokaryotes > Bacteria > Gemmatimonadota > Pseudogemmatithrix)
Projected from a reference pathway through KEGG orthologs, so not all of it need apply to this organism.
Only part of this genome's gene assignments is listed here.
Class: Metabolism > Xenobiotics biodegradation and metabolism

Reactions:
* Chloroacetaldehyde => Chloroacetic acid. Chloroacetaldehyde + NAD+ + H2O <=> Chloroacetic acid + NADH + H+ (R05286, EC 1.2.1.3). Catalysed by aldehyde dehydrogenase (NAD+): Strain318_001290.
* trans-3-Chloroallyl aldehyde => trans-3-Chloroacrylic acid. trans-3-Chloroallyl aldehyde + H2O <=> trans-3-Chloroacrylic acid + 2 H+ (R05237, EC 1.2.1.3). Catalysed by aldehyde dehydrogenase (NAD+): Strain318_001290.
* cis-3-Chloroallyl aldehyde => cis-3-Chloroacrylic acid. cis-3-Chloroallyl aldehyde + H2O <=> cis-3-Chloroacrylic acid + 2 H+ (R05238, EC 1.2.1.3). Catalysed by aldehyde dehydrogenase (NAD+): Strain318_001290.
